RNA degradation - Blautia luti
KEGG pathway blui03018
Organism: Blautia luti (Prokaryotes > Bacteria > Clostridia > Blautia)
The steps and any description are KEGG's general ones. This genome's genes are matched to them by orthology.
Only part of this genome's gene assignments is listed here.
Class: Genetic Information Processing > Folding, sorting and degradation

[Genes]
- pfkA (Blut17040_00930): 6-phosphofructokinase [K00850; EC 2.7.1.11]
- Blut17040_09290: RNA degradosome polyphosphate kinase [K00937; EC 2.7.4.1]
- Blut17040_10320: polyphosphate kinase [K00937; EC 2.7.4.1]
- pnp (Blut17040_09420): polyribonucleotide nucleotidyltransferase [K00962; EC 2.7.7.8]
- eno_1 (Blut17040_08970): phosphopyruvate hydratase [K01689; EC 4.2.1.11]
- eno_2 (Blut17040_17970): phosphopyruvate hydratase [K01689; EC 4.2.1.11]
- rho (Blut17040_28150): transcription termination factor Rho [K03628]
- recQ (Blut17040_26770): DNA helicase RecQ [K03654; EC 5.6.2.4]
- dnaK (Blut17040_24440): molecular chaperone DnaK [K04043]
- groL (Blut17040_07320): chaperonin GroEL [K04077; EC 5.6.1.7]
- rnr (Blut17040_08990): ribonuclease R [K12573; EC 3.1.13.1]
- rny (Blut17040_23530): ribonucrease Y [K18682; EC 3.1.-.-]
